Primary bile acid biosynthesis in unclassified Erysipelotrichaceae (metagenomic species pangenome msp_0837)
Subsystem of Gut microbiome atlas model msp_0837, a genome-scale metabolic model of unclassified Erysipelotrichaceae (metagenomic species pangenome msp_0837). It holds 4 reactions.
The model file names no subsystems; reactions are grouped by the subsystem or pathway that their identifiers have in BiGG, VMH, KEGG or MetaCyc, so a group may be only a fragment of its pathway.

1. Taurocholate amidohydrolase, EC 3.5.1.24
   H2O + Taurocholate <=> Taurine + Cholate  (cytosol)

2. chenodeoxycholoyltaurine amidohydrolase, EC 3.5.1.24, 3.5.1.74
   H2O + Taurochenodeoxycholate <=> Taurine + Chenodiol  (cytosol)

3. Glycochenodeoxycholate amidohydrolase, EC 3.5.1.24
   H2O + Glycochenodeoxycholate <=> Glycine + Chenodiol  (cytosol)

4. Glycocholate amidohydrolase, EC 3.5.1.24
   H2O + Glycocholate <=> Glycine + Cholate  (cytosol)